L-tryptophan biosynthesis in Streptomyces variegatus

Class: Amino-acid biosynthesis. Proteins placed by automatic annotation (unreviewed entries).

Sub-pathway: L-tryptophan from chorismate
Step 1 of 5: anthranilate synthase (EC 4.1.3.27). Genes: trpE (UK15_10130, A0A0M2GWH5)
  chorismate + L-glutamine = anthranilate + pyruvate + L-glutamate + H(+) [RHEA:21732]
Step 2 of 5: anthranilate phosphoribosyltransferase (EC 2.4.2.18). Genes: trpD (UK15_09605, A0A0M2GPW9)
  N-(5-phospho-beta-D-ribosyl)anthranilate + diphosphate = 5-phospho-alpha-D-ribose 1-diphosphate + anthranilate [RHEA:11768]
Step 3 of 5: phosphoribosylanthranilate isomerase (EC 5.3.1.24); 1-(5-phosphoribosyl)-5-[(5-phosphoribosylamino)methylideneamino]imidazole-4-carboxamide isomerase (EC 5.3.1.16). Genes: priA (UK15_10105, A0A0M2GWH0)
  N-(5-phospho-beta-D-ribosyl)anthranilate = 1-(2-carboxyphenylamino)-1-deoxy-D-ribulose 5-phosphate [RHEA:21540]
  1-(5-phospho-beta-D-ribosyl)-5-[(5-phospho-beta-D-ribosylamino)methylideneamino]imidazole-4-carboxamide = 5-[(5-phospho-1-deoxy-D-ribulos-1-ylimino)methylamino]-1-(5-phospho-beta-D-ribosyl)imidazole-4-carboxamide [RHEA:15469]
Step 4 of 5: indole-3-glycerol-phosphate synthase (EC 4.1.1.48). Genes: trpC (UK15_10150, A0A0M2GPG7)
  1-(2-carboxyphenylamino)-1-deoxy-D-ribulose 5-phosphate + H(+) = (1S,2R)-1-C-(indol-3-yl)glycerol 3-phosphate + CO2 + H2O [RHEA:23476]
Step 5 of 5: tryptophan synthase (EC 4.2.1.20). Genes: UK15_16495 (A0A0M2GKU4), trpB (UK15_10155, A0A0M2GQ69), trpA (UK15_10160, A0A0M2GWI1)
  (1S,2R)-1-C-(indol-3-yl)glycerol 3-phosphate + L-serine = D-glyceraldehyde 3-phosphate + L-tryptophan + H2O [RHEA:10532]
